Organism: Nonlabens ponticola. Proteins placed by automatic annotation (unreviewed entries).

Sub-pathway: L-tryptophan from chorismate
Step 2 of 5: anthranilate phosphoribosyltransferase (EC 2.4.2.18). Genes: trpD (EJ995_12730, A0A3S9N165)
  N-(5-phospho-beta-D-ribosyl)anthranilate + diphosphate = 5-phospho-alpha-D-ribose 1-diphosphate + anthranilate [RHEA:11768]
Step 3 of 5: phosphoribosylanthranilate isomerase (EC 5.3.1.24). Genes: trpF (EJ995_12740, A0A3S9N0J5)
  N-(5-phospho-beta-D-ribosyl)anthranilate = 1-(2-carboxyphenylamino)-1-deoxy-D-ribulose 5-phosphate [RHEA:21540]
Step 4 of 5: indole-3-glycerol-phosphate synthase (EC 4.1.1.48). Genes: trpC (EJ995_12735, A0A3S9N0Z5)
  1-(2-carboxyphenylamino)-1-deoxy-D-ribulose 5-phosphate + H(+) = (1S,2R)-1-C-(indol-3-yl)glycerol 3-phosphate + CO2 + H2O [RHEA:23476]
Step 5 of 5: tryptophan synthase (EC 4.2.1.20). Genes: trpB (EJ995_12745, A0A3S9N0I9), trpA (EJ995_12750, A0A3S9N0X3)
  (1S,2R)-1-C-(indol-3-yl)glycerol 3-phosphate + L-serine = D-glyceraldehyde 3-phosphate + L-tryptophan + H2O [RHEA:10532]

Pathway: L-tryptophan biosynthesis (amino-acid biosynthesis) in Nonlabens ponticola.
